RNA processing > organelle machinery > RNA homeostasis > plastidial mRNA stabilisation > stability factor (PPR10)
Marchantia polymorpha, MapMan bin assignment (MapMan store resource 538)

Identifier: 16.6.3.3.7
Parent bin: RNA processing > organelle machinery > RNA homeostasis > plastidial mRNA stabilisation

Genes assigned to this bin (1):
- mapoly0063s0054
